Target: ETFBKMT
Organism: Homo sapiens
Evidence: text mining, prediction, high-throughput screens or automatic expansion of pathway diagrams; not curated as such by hand
Identifier: Q8IXQ9
Protein name: Electron transfer flavoprotein beta subunit lysine methyltransferase

Text-mined or predicted regulation:
- Transcription factors without a cited paper, each regulates transcription of ETFBKMT: CTCF, E2F1, E2F4, ETS1, FOS, FOXA1, HNF4A, STAT1, TFAP2C [PAZAR, DoRothEA confidence D]; ESR1 [HOCOMOCO, JASPAR, PAZAR, DoRothEA confidence C]; ZNF384 [JASPAR, ReMap, DoRothEA confidence C]